Organism: Durio zibethinus
Source: MapMan bin assignment (PLAZA 5.0)

Genes assigned to this bin (2):
- Duzib213G0207
- Duzib268G0665

MapMan bin: Amino acid metabolism > biosynthesis > shikimate family > tryptophan > tryptophan synthase heterodimer > subunit beta
Identifier: 4.1.5.3.5.2
Parent bin: Amino acid metabolism > biosynthesis > shikimate family > tryptophan > tryptophan synthase heterodimer
